A KEGG organism pathway
Organism: Microbacterium phoenicis (Prokaryotes > Bacteria > Actinomycetota > Microbacterium)
Derived from the reference map by orthology, which does not show that the pathway is active here.
Only part of this genome's gene assignments is listed here.

## Reactions
Enzyme N6-(dihydrolipoyl)lysine => Enzyme N6-(lipoyl)lysine. Enzyme N6-(dihydrolipoyl)lysine + NAD+ <=> Enzyme N6-(lipoyl)lysine + NADH + H+ (R07618, EC 1.8.1.4). Catalysed by dihydrolipoyl dehydrogenase: lpdA (ABCU91_07750), lpdA (ABCU91_08960).

This pathway is Lysine degradation - Microbacterium phoenicis.
KEGG pathway mphb00310
Class: Metabolism > Amino acid metabolism
